One subsystem of Gut microbiome atlas model msp_0088, a genome-scale metabolic model of Butyricimonas sp. Marseille-P3923 (metagenomic species pangenome msp_0088): 14 reactions.
The model file names no subsystems; reactions are grouped by the subsystem or pathway that their identifiers have in BiGG, VMH, KEGG or MetaCyc, so a group may be only a fragment of its pathway.

1. 1-(5-Phospho-D-ribosyl)-ATP:pyrophosphate phosphoribosyl-transferase, EC 2.4.2.17
   ATP + PRPP → PPi + Phosphoribosyl-ATP  (cytosol)

2. Phosphoribosyl-ATP pyrophosphohydrolase, EC 3.6.1.31
   H2O + Phosphoribosyl-ATP → PPi + Phosphoribosyl-AMP  (cytosol)

3. 1-(5-phospho-D-ribosyl)-AMP 1,6-hydrolase, EC 3.5.4.19
   H2O + Phosphoribosyl-AMP ⇌ phosphoribosylformiminoaicar-phosphate  (cytosol)

4. N-(5'-Phospho-D-ribosylformimino)-5-amino-1-, EC 5.3.1.16
   phosphoribosylformiminoaicar-phosphate ⇌ phosphoribulosylformimino-AICAR-phosphate  (cytosol)

5. Imidazole-glycerol-3-phosphate synthase, EC 2.4.2.-, 4.1.3.-, 4.3.2.10
   L-Glutamine + phosphoribulosylformimino-AICAR-phosphate → L-Glutamate + H+ + D-erythro-imidazol-glycerol-phosphate + AICAR  (cytosol)

6. 5-Formiminotetrahydrofolate:L-glutamate N-formiminotransferase, EC 2.1.2.5
   L-Glutamate + 5-Formiminotetrahydrofolate ⇌ Tetrahydrofolate + N-Formimino-L-glutamate  (cytosol)

7. 5-Amino-2-oxopentanoate:2-oxoglutarate aminotransferase, EC 2.6.1.9
   2-Oxoglutarate + L-histidinol-phosphate ⇌ L-Glutamate + imidazole acetol-phosphate  (cytosol)

8. D-erythro-1-(Imidazol-4-yl)glycerol 3-phosphate hydro-lyase, EC 4.2.1.19
   D-erythro-imidazol-glycerol-phosphate → H2O + imidazole acetol-phosphate  (cytosol)

9. Nalpha-(beta-alanyl)-L-histidine hydrolase, EC 3.4.13.3, 3.4.13.20
   H2O + Carnosine ⇌ beta-Alanine + L-Histidine  (cytosol)

10. L-Histidine ammonia-lyase, EC 4.3.1.3
   L-Histidine ⇌ NH3 + Urocanate  (cytosol)

11. 4-imidazolone-5-propanoate amidohydrolase, EC 3.5.2.7
   H2O + 4-Imidazolone-5-propanoate → N-Formimino-L-glutamate  (cytosol)

12. 4,5-Dihydro-4-oxo-5-imidazolepropanoate hydro-lyase, EC 4.2.1.49
   4-Imidazolone-5-propanoate → H2O + Urocanate  (cytosol)

13. L-Histidinol-phosphate phosphohydrolase, EC 3.1.3.15
   H2O + L-histidinol-phosphate → Phosphate + H+ + L-Histidinol  (cytosol)

14. Imidazole acetaldehyde:NAD+ oxidoreductase, EC 1.2.1.3
   H2O + NAD + Imidazole acetaldehyde → NADH + 2 H+ + 4-Imidazoleacetate  (cytosol)

Subsystem: Histidine metabolism